Organism: Terriglobus saanensis SP1PR4. Proteins placed by automatic annotation (unreviewed entries).

Sub-pathway: sirohydrochlorin from precorrin-2
Step 1 of 1: precorrin-2 dehydrogenase (EC 1.3.1.76). Genes: AciPR4_1677 (E8V3C7)
  precorrin-2 + NAD(+) = sirohydrochlorin + NADH + 2 H(+) [RHEA:15613]

Pathway: siroheme biosynthesis (porphyrin-containing compound metabolism) in Terriglobus saanensis SP1PR4.
